Oxalate degradation in Polynucleobacter hirudinilacicola

Class: Metabolic intermediate degradation. Proteins placed by automatic annotation (unreviewed entries).

Sub-pathway: CO(2) and formate from oxalate
Step 1 of 2: formyl-CoA transferase (EC 2.8.3.16). Genes: frc (B6A14_00665, A0A210RZV0), frc (B6A14_00655, A0A210S021)
  formyl-CoA + oxalate = oxalyl-CoA + formate [RHEA:16545]
